UMP biosynthesis via de novo pathway in Pseudohalioglobus lutimaris

Class: Pyrimidine metabolism. Proteins placed by automatic annotation (unreviewed entries).

Sub-pathway: (S)-dihydroorotate from bicarbonate
Step 1 of 3: carbamoyl-phosphate synthase (glutamine-hydrolyzing) (EC 6.3.5.5); glutaminase (EC 3.5.1.2). Genes: carA (C0039_14720, A0A2N5X084)
  hydrogencarbonate + L-glutamine + 2 ATP + H2O = carbamoyl phosphate + L-glutamate + 2 ADP + phosphate + 2 H(+) [RHEA:18633]
  L-glutamine + H2O = L-glutamate + NH4(+) [RHEA:15889]
Step 1 of 3: carbamoyl-phosphate synthase (glutamine-hydrolyzing) (EC 6.3.5.5); carbamoyl-phosphate synthase (ammonia) (EC 6.3.4.16). Genes: carB (C0039_14725, A0A2N5X065)
  hydrogencarbonate + L-glutamine + 2 ATP + H2O = carbamoyl phosphate + L-glutamate + 2 ADP + phosphate + 2 H(+) [RHEA:18633]
  hydrogencarbonate + NH4(+) + 2 ATP = carbamoyl phosphate + 2 ADP + phosphate + 2 H(+) [RHEA:18029]
Step 2 of 3: aspartate carbamoyltransferase (EC 2.1.3.2). Genes: pyrB (C0039_17120, A0A2N5WZ13)
  carbamoyl phosphate + L-aspartate = N-carbamoyl-L-aspartate + phosphate + H(+) [RHEA:20013]
Step 3 of 3: dihydroorotase (EC 3.5.2.3). Genes: pyrC (C0039_14935, A0A2N5X0A9)
  (S)-dihydroorotate + H2O = N-carbamoyl-L-aspartate + H(+) [RHEA:24296]

Sub-pathway: UMP from orotate
Step 1 of 2: orotate phosphoribosyltransferase (EC 2.4.2.10). Genes: pyrE (C0039_02140, A0A2N5X907)
  orotidine 5'-phosphate + diphosphate = orotate + 5-phospho-alpha-D-ribose 1-diphosphate [RHEA:10380]
Step 2 of 2: orotidine-5'-phosphate decarboxylase (EC 4.1.1.23). Genes: pyrF (C0039_07120, A0A2N5X5K7)
  orotidine 5'-phosphate + H(+) = UMP + CO2 [RHEA:11596]

Not placed at a step:
Member: dihydrouracil dehydrogenase (NAD(+)) (EC 1.3.1.1). Genes: C0039_15960 (A0A2N5WZN7)
  5,6-dihydrothymine + NAD(+) = thymine + NADH + H(+) [RHEA:28791]
  5,6-dihydrouracil + NAD(+) = uracil + NADH + H(+) [RHEA:20189]
Other members. Genes: C0039_17520 (A0A2N5WYR4)
